Quorum sensing - Leifsonia sp. PS1209
KEGG pathway leif02024
Organism: Leifsonia sp. PS1209 (Prokaryotes > Bacteria > Actinomycetota > Leifsonia)
Projected from a reference pathway through KEGG orthologs, so not all of it need apply to this organism.
Only part of this genome's gene assignments is listed here.
Class: Cellular Processes > Cellular community - prokaryotes

## Genes
- HF024_07760: DUF756 domain-containing protein [K01114; EC 3.1.4.3]
- HF024_00610: glutamate decarboxylase [K01580; EC 4.1.1.15]
- HF024_11660: 3-deoxy-7-phosphoheptulonate synthase class II [K01626; EC 2.5.1.54]
- HF024_10645: anthranilate synthase component I [K01657; EC 4.1.3.27]
- HF024_08410: branched-chain amino acid ABC transporter substrate-binding protein [K01999]
- HF024_04535: ABC transporter ATP-binding protein [K02031]
- HF024_12215: ABC transporter ATP-binding protein [K02031]
- HF024_05355: ABC transporter substrate-binding protein [K02035]
- HF024_12625: ABC transporter substrate-binding protein [K02055]
- secA (HF024_05330): preprotein translocase subunit SecA [K03070; EC 7.4.2.8]
- secE (HF024_03555): preprotein translocase subunit SecE [K03073]
- secG (HF024_10375): preprotein translocase subunit SecG [K03075]
- secY (HF024_14825): preprotein translocase subunit SecY [K03076]
- ffh (HF024_08455): signal recognition particle subunit SRP54 [K03106; EC 3.6.5.4]
- ftsY (HF024_08445): fused signal recognition particle receptor [K03110]
- yajC (HF024_10910): preprotein translocase subunit YajC [K03210]
- ribD (HF024_04785): diaminohydroxyphosphoribosylaminopyrimidine deaminase / 5-amino-6-(5-phosphoribosylamino)uracil reductase [K11752; EC 3.5.4.26, 1.1.1.193]
